244292.6 (emmamglass/ProbioticsAndWomensHealth): Glutathione metabolism
Organism: Mycobacterium nebraskense
12 reactions and 18 genes.
The model file names no subsystems; reactions are grouped by the subsystem or pathway that their identifiers have in BiGG, VMH, KEGG or MetaCyc, so a group may be only a fragment of its pathway.
Identifiers like amd:AMED_0106 are KEGG genes, often of other species, which seem to stand in for this genome's matching genes.

- R-S-Glutathione + H2O <-> R-S-Cysteinylglycine + L-Glutamate in the cytosol. (5-Glutamyl)-peptide:amino-acid 5-glutamyltransferase (EC 2.3.2.2), encoded by amd:AMED_0106 or mchi:AN480_03055.
- L-Cysteine + ATP + L-Glutamate -> gamma-Glutamylcysteine + ADP + Phosphate + H+ in the cytosol. Gamma-Glutamylcysteine Synthetase (EC 6.3.2.2), encoded by mit:OCO_46230 or fal:FRAAL4489 or rav:AAT18_12605 or afs:AFR_33185 or myo:OEM_03640 or bsol:FSW04_03355.
- gamma-Glutamylcysteine -> 5-Oxoproline + L-Cysteine in the cytosol. (5-L-Glutamyl)-L-amino-acid 5-glutamyltransferase (cyclizing) (EC 2.3.2.4), encoded by tsn:W908_04880 or mey:TM49_01910.
- Cys-Gly + H2O <-> Glycine + L-Cysteine in the cytosol. L-cysteinylglycine dipeptidase (EC 3.4.11.1, 3.4.11.2, 3.4.11.23), encoded by myo:OEM_20390 or thef:E1B22_09010 or mia:OCU_17850.
- R-S-Cysteinylglycine + H2O <-> R-S-Alanine + Glycine in the cytosol. Cytosol Aminopeptidase (EC 3.4.11.1, 3.4.11.2, 3.4.11.23), encoded by myo:OEM_20390 or thef:E1B22_09010 or mia:OCU_17850.
- (5-L-Glutamyl)-L-amino acid <-> L-Amino acid + 5-Oxoproline in the cytosol. (5-L-Glutamyl)-L-amino-acid 5-glutamyltransferase (cyclizing) (EC 2.3.2.4), encoded by tsn:W908_04880 or mey:TM49_01910.
- GSH + L-Amino acid <-> (5-L-Glutamyl)-L-amino acid + Cys-Gly in the cytosol. Glutathione:L-Amino-Acid 5-Glutamyltransferase (EC 2.3.2.2), encoded by amd:AMED_0106 or mchi:AN480_03055.
- H2O + GSH <-> L-Glutamate + Cys-Gly in the cytosol. Glutathione Gamma-Glutamylaminopeptidase (EC 2.3.2.2, 3.4.19.13), encoded by amd:AMED_0106 or mchi:AN480_03055.
- NADP + Isocitrate -> NADPH + CO2 + 2-Oxoglutarate in the cytosol. Isocitrate Dehydrogenase (Nadp+) (EC 1.1.1.42), encoded by mid:MIP_06294 or mia:OCU_41700.
- Cadaverine + S-Adenosylmethioninamine <-> Aminopropylcadaverine + H+ + 5-Methylthioadenosine in the cytosol. S-adenosylmethioninamine:cadaverine 3-aminopropyltransferase (EC 2.5.1.16), encoded by mhad:B586_13970.
- H2O2 + 2 GSH -> 2 H2O + Oxidized glutathione in the cytosol. GLUTATHIONE PEROXIDASE 6 (EC 1.11.1.9), encoded by mfj:MFLOJ_20770.
- NADPH + H+ + Oxidized glutathione <-> NADP + 2 GSH in the cytosol. Glutathione Reductase (Nadph) (EC 1.6.4.2, 1.8.1.7), encoded by mzh:Mzhil_1631.